A KEGG organism pathway
Organism: Yersinia rohdei (Prokaryotes > Bacteria > Enterobacteria > Yersinia)
Derived from the reference map by orthology, which does not show that the pathway is active here.

[Reactions]
  L-Aspartate => 4-Phospho-L-aspartate. ATP + L-Aspartate <=> ADP + 4-Phospho-L-aspartate (R00480, EC 2.7.2.4). Catalysed by aspartate kinase: CH64_2290; bifunctional aspartokinase / homoserine dehydrogenase 1: CH64_3222; bifunctional aspartokinase / homoserine dehydrogenase 2: CH64_2701.
  Sulfate => Adenylyl sulfate. ATP + Sulfate <=> Diphosphate + Adenylyl sulfate (R00529, EC 2.7.7.4). Catalysed by sulfate adenylyltransferase subunit 1: cysN (CH64_3376); sulfate adenylyltransferase subunit 2: cysD (CH64_3375).
  Pyruvate + L-Aspartate 4-semialdehyde => (2S,4S)-4-Hydroxy-2,3,4,5-tetrahydrodipicolinate. L-Aspartate 4-semialdehyde + Pyruvate <=> (2S,4S)-4-Hydroxy-2,3,4,5-tetrahydrodipicolinate + H2O (R10147, EC 4.3.3.7). Catalysed by 4-hydroxy-tetrahydrodipicolinate synthase: dapA (CH64_1408).
  (2S,4S)-4-Hydroxy-2,3,4,5-tetrahydrodipicolinate => 2,3,4,5-Tetrahydrodipicolinate. 2,3,4,5-Tetrahydrodipicolinate + NAD+ + H2O <=> (2S,4S)-4-Hydroxy-2,3,4,5-tetrahydrodipicolinate + NADH + H+ (R04198, EC 1.17.1.8). Catalysed by 4-hydroxy-tetrahydrodipicolinate reductase: dapB (CH64_3241).
  (2S,4S)-4-Hydroxy-2,3,4,5-tetrahydrodipicolinate => 2,3,4,5-Tetrahydrodipicolinate. 2,3,4,5-Tetrahydrodipicolinate + NADP+ + H2O <=> (2S,4S)-4-Hydroxy-2,3,4,5-tetrahydrodipicolinate + NADPH + H+ (R04199, EC 1.17.1.8). Catalysed by 4-hydroxy-tetrahydrodipicolinate reductase: dapB.

[Other genes on the map]
  asd (CH64_2431): aspartate-semialdehyde dehydrogenase [K00133; EC 1.2.1.11]

This pathway is Monobactam biosynthesis - Yersinia rohdei.
KEGG pathway yro00261
Class: Metabolism > Biosynthesis of other secondary metabolites
